# Cell division > endoreduplication > somatic DNA topoisomerase VI complex

Organism: Manihot esculenta
Source: MapMan bin assignment (MapMan store resource 540)

Cell division > endoreduplication > somatic DNA topoisomerase VI complex > subunit TOP6A (1):
LOC110621864

Cell division > endoreduplication > somatic DNA topoisomerase VI complex > subunit TOP6B (1):
LOC110600627

Identifier: 13.9.1
Parent bin: Cell division > endoreduplication
Child terms with annotated genes: Cell division > endoreduplication > somatic DNA topoisomerase VI complex > subunit TOP6A (1); Cell division > endoreduplication > somatic DNA topoisomerase VI complex > subunit TOP6B (1)
